Pathway: Viral life cycle - HIV-1 - Cyclopterus lumpus (lumpfish)
KEGG pathway clum03250
Organism: Cyclopterus lumpus (lumpfish) (Eukaryotes > Animals > Fishes > other Teleostei)
Derived from the reference map by orthology, which does not show that the pathway is active here.
Class: Genetic Information Processing > Information processing in viruses

Interactions and regulation (reference wiring, genes placed by orthology)
- Key: -> activation, -| inhibition, => induced expression, =| repressed expression, --- binding, -+- dissociation, ..> indirect effect, -/- lost interaction, ... state change.
- hgs --- tsg101a
- 117740400 [PPIA] --- tnpo3
- tnpo3 --- cpsf6
- cpsf6 --- tnpo3
- tnpo3 --- 117740400 [PPIA]
- ran --- xpo1a/xpo1b
- aff4 --- cdk9; ccnt1/ccnt2b/ccnt2a; ell group (ell, ell2, 117728881 [ELL], 117731902 [ELL], 117751186 [ELL]); mllt1a/mllt3
- cdk9 phosphorylates nelfa/nelfb/nelfcd and supt4h1/supt5h

Genes
- furinb (117731982): furin (paired basic amino acid cleaving enzyme) b isoform X1 [K01349; EC 3.4.21.75]
- furina (117747828): furin (paired basic amino acid cleaving enzyme) a [K01349; EC 3.4.21.75]
- cdk9 (117740341): cyclin-dependent kinase 9 isoform X1 [K02211; EC 2.7.11.22, 2.7.11.23]
- 117740400: peptidyl-prolyl cis-trans isomerase-like [K03767; EC 5.2.1.8]
- ccr2 (117745200): C-C chemokine receptor type 5 [K04180]
- 117746112: C-X-C chemokine receptor type 4 [K04189]
- cxcr4b (117750826): C-X-C chemokine receptor type 4 [K04189]
- ep300b (117735137): histone acetyltransferase p300 [K04498; EC 2.3.1.48]
- crebbpb (117735162): CREB binding protein b [K04498; EC 2.3.1.48]
- crebbpa (117740985): CREB-binding protein isoform X1 [K04498; EC 2.3.1.48]
- ep300a (117749214): histone acetyltransferase p300 isoform X1 [K04498; EC 2.3.1.48]
- kat2a (117735271): histone acetyltransferase KAT2A [K06062; EC 2.3.1.48]
- kat2b (117739561): histone acetyltransferase KAT2B [K06062; EC 2.3.1.48]
- cd4-1 (117745461): CD4-1 molecule isoform X1 [K06454]
- ran (117737843): GTP-binding nuclear protein Ran [K07936]
- pin1 (117734459): peptidyl-prolyl cis-trans isomerase NIMA-interacting 1 [K09578; EC 5.2.1.8]
- map1aa (117726592): microtubule-associated protein 1A [K10429]
- map1sa (117729253): microtubule-associated protein 1S [K10429]
- 117731961: microtubule-associated protein 1A-like [K10429]
- map1b (117740984): microtubule-associated protein 1B isoform X1 [K10429]
- 117751624: microtubule-associated protein 1S-like [K10429]
- smarcb1a (117736931): SWI/SNF-related matrix-associated actin-dependent regulator of chromatin subfamily B member 1-A [K11648]
- 117740161: SWI/SNF-related matrix-associated actin-dependent regulator of chromatin subfamily B member 1-like [K11648]
- ranbp2 (117750912): E3 SUMO-protein ligase RanBP2 isoform X1 [K12172; EC 2.3.2.-]
- hgs (117734514): hepatocyte growth factor-regulated tyrosine kinase substrate isoform X1 [K12182]
- tsg101a (117731771): tumor susceptibility 101a [K12183]
- chmp4ba (117730575): charged multivesicular body protein 4b [K12194]
- 117733280: charged multivesicular body protein 4b-like [K12194]
- 117735066: charged multivesicular body protein 6-like [K12195]
- chmp6b (117748389): charged multivesicular body protein 6 [K12195]
- 117729449: vacuolar protein sorting-associated protein 4B-like [K12196]
- vps4a (117731723): vacuolar protein sorting-associated protein 4A [K12196]
- vps4b (117746092): vacuolar protein sorting-associated protein 4B isoform X1 [K12196]
- pdcd6ip (117738710): programmed cell death 6-interacting protein isoform X1 [K12200]
- xpo1a (117732381): exportin-1 [K14290]
- xpo1b (117743976): exportin-1 [K14290]
- nup153 (117738735): nuclear pore complex protein Nup153 isoform X1 [K14296]
- cpsf6 (117725963): cleavage and polyadenylation specificity factor subunit 6 isoform X1 [K14398]
- 117730325: interferon-induced GTP-binding protein Mx-like isoform X1 [K14754]
- 117730582: interferon-induced GTP-binding protein Mx-like [K14754]
- supt4h1 (117742562): transcription elongation factor SPT4 [K15171]
- supt5h (117741204): transcription elongation factor SPT5 [K15172]
- nelfa (117747415): negative elongation factor A [K15179]
- nelfb (117736669): negative elongation factor B [K15180]
- nelfcd (117730960): negative elongation factor C/D [K15181]
- 117728881: RNA polymerase II elongation factor ELL2-like [K15183]
- ell (117729159): RNA polymerase II elongation factor ELL [K15183]
- ell2 (117730548): RNA polymerase II elongation factor ELL2 isoform X1 [K15183]
- 117731902: RNA polymerase II elongation factor ELL [K15183]
- 117751186: RNA polymerase II elongation factor ELL-like isoform X1 [K15183]
- aff4 (117743240): AF4/FMR2 family member 4 [K15185]
- mllt1a (117729524): protein ENL isoform X1 [K15187]
- mllt3 (117747412): protein AF-9 isoform X1 [K15187]
- ccnt1 (117733508): cyclin T [K15188]
- ccnt2b (117744385): cyclin T [K15188]
- ccnt2a (117750103): cyclin T [K15188]
- tnpo3 (117726283): transportin-3 [K15436]
- 117725930: protein bicaudal D homolog 1-like [K18739]
- 117730640: protein bicaudal D homolog 2-like isoform X1 [K18739]
- bicd1a (117732452): protein bicaudal D homolog 1 [K18739]
- zgc:162200 (117733197): protein bicaudal D homolog 2 isoform X1 [K18739]
- 117733934: protein bicaudal D homolog 2-like isoform X1 [K18739]
- samhd1a (117734034): deoxynucleoside triphosphate triphosphohydrolase SAMHD1 [K22544; EC 3.1.5.-]
- psip1a (117736680): PC4 and SFRS1-interacting protein [K25057]
- serinc5 (117736656): serine incorporator 5 isoform X1 [K25655]
- serinc3 (117731003): serine incorporator 1 [K25661]
- fez1 (117742745): fasciculation and elongation protein zeta-1 [K25663]
- mdfic (117726266): MyoD family inhibitor domain-containing protein [K27688]
